Tricarboxylic acid cycle in Aspergillus uvarum CBS 121591

Class: Carbohydrate metabolism. Proteins placed by automatic annotation (unreviewed entries).

Sub-pathway: succinate from succinyl-CoA (ligase route)
Step 1 of 1: succinate--CoA ligase (ADP-forming) (EC 6.2.1.5). Genes: BO82DRAFT_374863 (A0A319CCJ7), BO82DRAFT_350285 (A0A319DEP8)
  succinate + ATP + CoA = succinyl-CoA + ADP + phosphate [RHEA:17661]

Sub-pathway: fumarate from succinate (eukaryal route)
Step 1 of 1: succinate dehydrogenase (EC 1.3.5.1). Genes: BO82DRAFT_293952 (A0A319BXC3), BO82DRAFT_376161 (A0A319C6Q0)
  a quinone + succinate = fumarate + a quinol [RHEA:40523]
